IMP biosynthesis via de novo pathway in Microvirga thermotolerans

Class: Purine metabolism. Proteins placed by automatic annotation (unreviewed entries).

Sub-pathway: IMP from 5-formamido-1-(5-phospho-D-ribosyl)imidazole-4-carboxamide
Step 1 of 1: IMP cyclohydrolase (EC 3.5.4.10); phosphoribosylaminoimidazolecarboxamide formyltransferase (EC 2.1.2.3). Genes: purH (GDR74_02105, A0A5P9JQR6)
  IMP + H2O = 5-formamido-1-(5-phospho-D-ribosyl)imidazole-4-carboxamide [RHEA:18445]
  (6R)-10-formyltetrahydrofolate + 5-amino-1-(5-phospho-beta-D-ribosyl)imidazole-4-carboxamide = 5-formamido-1-(5-phospho-D-ribosyl)imidazole-4-carboxamide + (6S)-5,6,7,8-tetrahydrofolate [RHEA:22192]

Sub-pathway: N(1)-(5-phospho-D-ribosyl)glycinamide from 5-phospho-alpha-D-ribose 1-diphosphate
Step 1 of 2: amidophosphoribosyltransferase (EC 2.4.2.14). Genes: purF (GDR74_10505, A0A5P9JZD6)
  5-phospho-beta-D-ribosylamine + L-glutamate + diphosphate = 5-phospho-alpha-D-ribose 1-diphosphate + L-glutamine + H2O [RHEA:14905]
Step 2 of 2: phosphoribosylamine--glycine ligase (EC 6.3.4.13). Genes: purD (GDR74_05565, A0A5P9JU90)
  5-phospho-beta-D-ribosylamine + glycine + ATP = N(1)-(5-phospho-beta-D-ribosyl)glycinamide + ADP + phosphate + H(+) [RHEA:17453]

Sub-pathway: N(2)-formyl-N(1)-(5-phospho-D-ribosyl)glycinamide from N(1)-(5-phospho-D-ribosyl)glycinamide (10-formyl THF route)
Step 1 of 1: phosphoribosylglycinamide formyltransferase 1 (EC 2.1.2.2). Genes: purN (GDR74_08500, A0A5P9JXX1)
  N(1)-(5-phospho-beta-D-ribosyl)glycinamide + (6R)-10-formyltetrahydrofolate = N(2)-formyl-N(1)-(5-phospho-beta-D-ribosyl)glycinamide + (6S)-5,6,7,8-tetrahydrofolate + H(+) [RHEA:15053]

Sub-pathway: 5-amino-1-(5-phospho-D-ribosyl)imidazole from N(2)-formyl-N(1)-(5-phospho-D-ribosyl)glycinamide
Step 1 of 2: phosphoribosylformylglycinamidine synthase (EC 6.3.5.3). Genes: purL (GDR74_03465, A0A5P9JRW9), purS (GDR74_03475, A0A5P9JTB7)
  N(2)-formyl-N(1)-(5-phospho-beta-D-ribosyl)glycinamide + L-glutamine + ATP + H2O = 2-formamido-N(1)-(5-O-phospho-beta-D-ribosyl)acetamidine + L-glutamate + ADP + phosphate + H(+) [RHEA:17129]
Step 1 of 2: phosphoribosylformylglycinamidine synthase (EC 6.3.5.3); glutaminase (EC 3.5.1.2). Genes: purQ (GDR74_03470, A0A5P9JUA4)
  N(2)-formyl-N(1)-(5-phospho-beta-D-ribosyl)glycinamide + L-glutamine + ATP + H2O = 2-formamido-N(1)-(5-O-phospho-beta-D-ribosyl)acetamidine + L-glutamate + ADP + phosphate + H(+) [RHEA:17129]
  L-glutamine + H2O = L-glutamate + NH4(+) [RHEA:15889]
Step 2 of 2: phosphoribosylformylglycinamidine cyclo-ligase (EC 6.3.3.1). Genes: purM (GDR74_08505, A0A5P9JVY5)
  2-formamido-N(1)-(5-O-phospho-beta-D-ribosyl)acetamidine + ATP = 5-amino-1-(5-phospho-beta-D-ribosyl)imidazole + ADP + phosphate + H(+) [RHEA:23032]

Sub-pathway: 5-amino-1-(5-phospho-D-ribosyl)imidazole-4-carboxylate from 5-amino-1-(5-phospho-D-ribosyl)imidazole (N5-CAIR route)
Step 1 of 2: 5-(carboxyamino)imidazole ribonucleotide synthase (EC 6.3.4.18). Genes: purK (GDR74_03965, A0A5P9JTI2)
  5-amino-1-(5-phospho-beta-D-ribosyl)imidazole + hydrogencarbonate + ATP = 5-carboxyamino-1-(5-phospho-D-ribosyl)imidazole + ADP + phosphate + 2 H(+) [RHEA:19317]
Step 2 of 2: 5-(carboxyamino)imidazole ribonucleotide mutase (EC 5.4.99.18). Genes: purE (GDR74_03970, A0A5P9JVG5)
  5-carboxyamino-1-(5-phospho-D-ribosyl)imidazole + H(+) = 5-amino-1-(5-phospho-D-ribosyl)imidazole-4-carboxylate [RHEA:13193]

Sub-pathway: 5-amino-1-(5-phospho-D-ribosyl)imidazole-4-carboxamide from 5-amino-1-(5-phospho-D-ribosyl)imidazole-4-carboxylate
Step 1 of 2: phosphoribosylaminoimidazolesuccinocarboxamide synthase (EC 6.3.2.6). Genes: purC (GDR74_03485, A0A5P9JTB1)
  5-amino-1-(5-phospho-D-ribosyl)imidazole-4-carboxylate + L-aspartate + ATP = (2S)-2-[5-amino-1-(5-phospho-beta-D-ribosyl)imidazole-4-carboxamido]succinate + ADP + phosphate + 2 H(+) [RHEA:22628]
Step 2 of 2: adenylosuccinate lyase (EC 4.3.2.2). Genes: GDR74_07980 (A0A5P9JY50)
  (2S)-2-[5-amino-1-(5-phospho-beta-D-ribosyl)imidazole-4-carboxamido]succinate = 5-amino-1-(5-phospho-beta-D-ribosyl)imidazole-4-carboxamide + fumarate [RHEA:23920]
  N(6)-(1,2-dicarboxyethyl)-AMP = fumarate + AMP [RHEA:16853]

Sub-pathway: formate from 10-formyl-5,6,7,8-tetrahydrofolate
Step 1 of 1: formyltetrahydrofolate deformylase (EC 3.5.1.10). Genes: purU (GDR74_12580, A0A5P9JXL6)
  (6R)-10-formyltetrahydrofolate + H2O = (6S)-5,6,7,8-tetrahydrofolate + formate + H(+) [RHEA:19833]
